Folate metabolism in Neofamilia massiliensis DSM 100639
Subsystem of AGORA2 Neofamilia massiliensis DSM 100639, a genome-scale metabolic model of Neofamilia massiliensis DSM 100639, version 2.01. It holds 17 reactions and 14 genes.
Reactions are grouped by the subsystem they have in other AGORA2 strains.

- 7,8-dihydroneopterin 3-triphosphate(4-) + 3 H2O => Dihydroneopterin + 2 H+ + 3 phosphate in the cytoplasm. alkaline phosphatase (Dihydroneopterin) (EC 3.1.3.1), encoded by BN2667_RS01525.
- ATP + Dihydropteroate + L-glutamate => ADP + 7,8-Dihydrofolate + H+ + phosphate in the cytoplasm. dihydrofolate synthase (EC 6.3.2.12), encoded by BN2667_RS00690 and BN2667_RS00690.
- 7,8-Dihydrofolate + NADP+ <=> Folate + NADPH in the cytoplasm. dihydrofolate reductase (EC 1.5.1.3), encoded by BN2667_RS08575.
- 7,8-Dihydrofolate + H+ + NADPH <=> NADP+ + 5,6,7,8-Tetrahydrofolate in the cytoplasm. Dihydrofolate Reductase (EC 1.5.1.3), encoded by BN2667_RS08575.
- ATP + L-glutamate + 5,6,7,8-Tetrahydrofolate => ADP + H+ + phosphate + Tetrahydrofolyl-[Glu](2) in the cytoplasm. TetrahydrofolateL-glutamate gamma-ligase (ADP-forming) (EC 6.3.2.17), encoded by BN2667_RS00690.
- ATP + Formate + 5,6,7,8-Tetrahydrofolate => 10-Formyltetrahydrofolate + ADP + phosphate in the cytoplasm. Formate-Tetrahydrofolate Ligase (EC 6.3.2.17), encoded by BN2667_RS06795.
- 10-Formyltetrahydrofolate + ATP + 4 L-glutamate => 10-formyltetrahydrofolate-[Glu](5) + ADP + 3 H2O + H+ + phosphate in the cytoplasm. Folylpolyglutamate Synthetase (10Fthf) (EC 6.3.2.17), encoded by BN2667_RS00690 and BN2667_RS00690.
- H2O + 5,10-Methenyltetrahydrofolate <=> 10-Formyltetrahydrofolate + H+ in the cytoplasm. Methenyltetrahydrofolate Cyclohydrolase (EC 3.5.4.9), encoded by BN2667_RS07860.
- 5-Formiminotetrahydrofolate + L-glutamate <=> N-Formimidoyl-L-glutamate + H+ + 5,6,7,8-Tetrahydrofolate in the cytoplasm. Glutamate formiminotransferase (EC 2.1.2.5) @ Glutamate formyltransferase, encoded by BN2667_RS08950 or BN2667_RS06790 or BN2667_RS06790 or BN2667_RS08950.
- N2-Formyl-N1-(5-phospho-D-ribosyl)glycinamide + 2 H+ + 5,6,7,8-Tetrahydrofolate <=> N1-(5-Phospho-D-ribosyl)glycinamide + H2O + 5,10-Methenyltetrahydrofolate in the cytoplasm. rxn03005, encoded by BN2667_RS06260.
- 5-formyltetrahydrofolate(2-) + H+ <=> H2O + 5,10-Methenyltetrahydrofolate in the cytoplasm. aminomethyltransferase, encoded by BN2667_RS07855.
- 5-Formiminotetrahydrofolate + 2 H+ <=> 5,10-Methenyltetrahydrofolate + Ammonium in the cytoplasm. Formiminotetrahydrofolate Cyclodeaminase (Ec 4.3.1.4) (EC 3.2.1.18), encoded by BN2667_RS06800 or BN2667_RS08440.
- 5,10-Methylenetetrahydrofolate + NADP+ <=> 5,10-Methenyltetrahydrofolate + NADPH in the cytoplasm. Methylenetetrahydrofolate Dehydrogenase (NADP) (EC 1.5.1.5), encoded by BN2667_RS07860.
- 5-formyltetrahydrofolate(2-) + ATP => ADP + 5,10-Methenyltetrahydrofolate + phosphate in the cytoplasm. 5-Formethyltetrahydrofolate Cyclo-Ligase (EC 6.3.3.2), encoded by BN2667_RS03860.
- 5-Methyltetrahydrofolate + NADP+ <=> 2 H+ + 5,10-Methylenetetrahydrofolate + NADPH in the cytoplasm. methylenetetrahydrofolate reductase NADPH2 (EC 1.5.1.20), no gene assigned.
- 7,8-dihydroneopterin 3-triphosphate(4-) + H2O => 2,5-Diamino-6-(5-triphosphoryl-3,4-trihydroxy-2-oxopentyl)- amino-4-oxopyrimidine in the cytoplasm. 2-Amino-4-Hydroxy-6- (Erythro-1, 2, 3-Trihydroxypropyl) Dihydropteridine Triphosphate 7, 8-8, 9-Dihydrolase (EC 3.5.4.16), encoded by BN2667_RS05405.
- 2,5-Diaminopyrimidine nucleoside triphosphate => 2,5-Diamino-6-(5-triphosphoryl-3,4-trihydroxy-2-oxopentyl)- amino-4-oxopyrimidine in the cytoplasm. GTP 7, 8-8, 9-Dihydrolase (EC 3.5.4.16), encoded by BN2667_RS08930.

Genes: BN2667_RS01525, BN2667_RS08575, BN2667_RS00690, BN2667_RS07855, BN2667_RS06800, BN2667_RS08440, BN2667_RS03860, BN2667_RS06795, BN2667_RS08950, BN2667_RS06790, BN2667_RS07860, BN2667_RS06260, BN2667_RS05405, BN2667_RS08930